Organism: Methylocaldum marinum S8, genome GCF_003584645.1 (Gammaproteobacteria); 2 of 3 orthologous groups of one pathway present.

- LipA, Lipoate synthase (COG0320; EC 2.8.1.8): sS8_RS16150 (WP_119630503.1, 325 aa)
- LipB, Lipoate-protein ligase B (COG0321; EC 2.3.1.181): sS8_RS16145 (WP_119630502.1, 215 aa)
Not found in this genome: LplA (COG0095)

Pathway or system: Lipoate biosynthesis.
